RNA processing > organelle machinery > ribonuclease activities
Oryza sativa ssp. japonica, MapMan bin assignment (PLAZA 5.0)

Identifier: 16.11.1
Parent bin: RNA processing > organelle machinery
Child terms with annotated genes: RNA processing > organelle machinery > ribonuclease activities > polynucleotide phosphorylase (PNP) (2); RNA processing > organelle machinery > ribonuclease activities > exoribonuclease (RNase R) (1); RNA processing > organelle machinery > ribonuclease activities > endoribonuclease (RNase E) (1); RNA processing > organelle machinery > ribonuclease activities > exo-/endoribonuclease (RNase J) (1); RNA processing > organelle machinery > ribonuclease activities > endoribonuclease (CSP41) (3); RNA processing > organelle machinery > ribonuclease activities > endoribonuclease (MNU) (2); RNA processing > organelle machinery > ribonuclease activities > endoribonuclease (RNC3/4) (2); RNA processing > organelle machinery > ribonuclease activities > endoribonuclease (YbeY) (2)

RNA processing > organelle machinery > ribonuclease activities > polynucleotide phosphorylase (PNP) (2):
LOC4329995, LOC4342497

RNA processing > organelle machinery > ribonuclease activities > exoribonuclease (RNase R) (1):
- LOC4327498 (ribonuclease II, chloroplastic/mitochondrial)

RNA processing > organelle machinery > ribonuclease activities > endoribonuclease (RNase E) (1):
LOC4345271

RNA processing > organelle machinery > ribonuclease activities > exo-/endoribonuclease (RNase J) (1):
LOC4329586

RNA processing > organelle machinery > ribonuclease activities > endoribonuclease (CSP41) (3):
- Os02g0316800
- LOC4352083 (chloroplast stem-loop binding protein of 41 kDa b, chloroplastic)
- LOC4342714 (chloroplast stem-loop binding protein of 41 kDa a, chloroplastic)

RNA processing > organelle machinery > ribonuclease activities > endoribonuclease (MNU) (2):
LOC4349873, LOC4351578

RNA processing > organelle machinery > ribonuclease activities > endoribonuclease (RNC3/4) (2):
- LOC4338401 (uncharacterized LOC4338401)
- LOC4350155 (uncharacterized LOC4350155)

RNA processing > organelle machinery > ribonuclease activities > endoribonuclease (YbeY) (2):
- LOC4327201 (endoribonuclease YBEY, chloroplastic)
- LOC4328787 (endoribonuclease YBEY, chloroplastic)
